NADH dehydrogenase in Promethearchaeota archaeon bin132

Genome GCA_020343655.1 (Asgardarchaeota); 1 of 15 orthologous groups present.

- NuoI, Formate hydrogenlyase subunit 6/NADH:ubiquinone oxidoreductase 23 kD subunit (chain I) (COG1143; EC 7.1.1.2): JSV23_00855 (UCD01606.1, 343 aa), JSV23_02780 (UCD01962.1, 131 aa), JSV23_08600 (UCD00931.1, 90 aa)
  a ubiquinone + NADH + 5 H(+)(in) = a ubiquinol + NAD(+) + 4 H(+)(out)
Not found in this genome: NuoB (COG0377), NuoD (COG0649), NuoK (COG0713), NuoA (COG0838), NuoJ (COG0839), NuoC (COG0852), NuoH (COG1005), NuoN (COG1007), NuoM (COG1008), NuoL (COG1009), NuoG (COG1034), NuoF (COG1894), NuoE (COG1905), NDUFA12 (COG3761)
